Organism: Tripterygium wilfordii
Source: MapMan bin assignment (PLAZA 5.0)

Regulatory (1):
TWI77G1003

Regulatory (2):
TWI60G1362, TWI81G0215

MapMan bin: Protein translocation > plasmodesmata intercellular trafficking
Identifier: 23.6
Parent bin: Protein translocation
Child terms with annotated genes: Protein translocation > plasmodesmata intercellular trafficking > regulatory protein (SIEL) (1); Protein translocation > plasmodesmata intercellular trafficking > regulatory protein (MPB2C) (2)
